A KEGG organism pathway
Organism: Cyanobium sp. NIES-981 (Prokaryotes > Bacteria > Cyanobacteriota > Cyanobium)
Derived from the reference map by orthology, which does not show that the pathway is active here.

Reaction sequence 1 (genes listed for only part of it):
Step 1: Glycine => L-Serine. 5,10-Methylenetetrahydrofolate + Glycine + H2O <=> Tetrahydrofolate + L-Serine (R00945, EC 2.1.2.1). Catalysed by glycine hydroxymethyltransferase: glyA (CBM981_1986).
Step 2: L-Serine => Hydroxypyruvate. L-Serine + Glyoxylate <=> Hydroxypyruvate + Glycine (R00588, EC 2.6.1.45). Catalysed by alanine-glyoxylate transaminase / serine-glyoxylate transaminase / serine-pyruvate transaminase: CBM981_0647.
Step 3: Hydroxypyruvate => D-Glycerate. D-Glycerate + NAD+ <=> Hydroxypyruvate + NADH + H+ (R01388, EC 1.1.1.29). Catalysed by glycerate dehydrogenase: hprA (CBM981_0075).
Step 4: D-Glycerate => 2-Phospho-D-glycerate. Reaction R08572. No gene is listed for this step.
Step 5: 2-Phospho-D-glycerate <=> Phosphoenolpyruvate. 2-Phospho-D-glycerate <=> Phosphoenolpyruvate + H2O (R00658, EC 4.2.1.11). Catalysed by enolase 1/2/3: eno (CBM981_2075).
Step 6: Phosphoenolpyruvate => Oxaloacetate. Orthophosphate + Oxaloacetate <=> H2O + Phosphoenolpyruvate + CO2 (R00345, EC 4.1.1.31). Catalysed by phosphoenolpyruvate carboxylase: ppc (CBM981_1832).
Step 7: Oxaloacetate => (S)-Malate. Reaction R00342. No gene is listed for this step.
Step 8: (S)-Malate => L-Malyl-CoA. Reaction R01256. No gene is listed for this step.
Step 9: L-Malyl-CoA => Glyoxylate. Reaction R00473. No gene is listed for this step.
Step 10: Glyoxylate => Glycine. Reaction R00588 (CBM981_0647), as in step 2 of reaction sequence 1.

Further reactions:
Acetate <=> Acetyl phosphate. ATP + Acetate <=> ADP + Acetyl phosphate (R00315, EC 2.7.2.1). Catalysed by acetate kinase: ackA (CBM981_1057).
Acetate <=> Acetyl-CoA. ATP + Acetate + CoA <=> AMP + Diphosphate + Acetyl-CoA (R00235, EC 6.2.1.1). Catalysed by acetyl-CoA synthetase: acs (CBM981_0712).
5-Amino-6-(1-D-ribitylamino)uracil => 5-Amino-5-(4-hydroxybenzyl)-6-(D-ribitylimino)-5,6-dihydrouracil. 5-Amino-6-(1-D-ribitylamino)uracil + L-Tyrosine + S-Adenosyl-L-methionine <=> 5-Amino-5-(4-hydroxybenzyl)-6-(D-ribitylimino)-5,6-dihydrouracil + Iminoglycine + L-Methionine + 5'-Deoxyadenosine (R12161, EC 2.5.1.147). Catalysed by 5-amino-6-(D-ribitylamino)uracil---L-tyrosine 4-hydroxyphenyl transferase: cofH (CBM981_0450).
5-Amino-5-(4-hydroxybenzyl)-6-(D-ribitylimino)-5,6-dihydrouracil => 7,8-Didemethyl-8-hydroxy-5-deazariboflavin. 5-Amino-5-(4-hydroxybenzyl)-6-(D-ribitylimino)-5,6-dihydrouracil + S-Adenosyl-L-methionine <=> 7,8-Didemethyl-8-hydroxy-5-deazariboflavin + Ammonia + L-Methionine + 5'-Deoxyadenosine (R12162, EC 4.3.1.32). Catalysed by 7,8-didemethyl-8-hydroxy-5-deazariboflavin synthase: cofG (CBM981_1919).
(2R)-O-Phospho-3-sulfolactate => (2R)-3-Sulfolactate. (2R)-O-Phospho-3-sulfolactate + H2O <=> (2R)-3-Sulfolactate + Orthophosphate (R05789, EC 3.1.3.71). Catalysed by 2-phosphosulfolactate phosphatase: comB (CBM981_0719).
Glycerone phosphate <=> D-Fructose 1,6-bisphosphate. D-Fructose 1,6-bisphosphate <=> Glycerone phosphate + D-Glyceraldehyde 3-phosphate (R01068, EC 4.1.2.13). Catalysed by fructose-bisphosphate aldolase, class I: CBM981_0413; fructose-bisphosphate aldolase, class II: fbaA (CBM981_0251).
D-Fructose 1,6-bisphosphate => D-Fructose 6-phosphate. D-Fructose 1,6-bisphosphate + H2O <=> D-Fructose 6-phosphate + Orthophosphate (R00762, EC 3.1.3.11). Catalysed by fructose-1,6-bisphosphatase II / sedoheptulose-1,7-bisphosphatase: CBM981_0612.
3-Phospho-D-glycerate => 3-Phosphonooxypyruvate. 3-Phospho-D-glycerate + NAD+ <=> 3-Phosphonooxypyruvate + NADH + H+ (R01513, EC 1.1.1.95). Catalysed by D-3-phosphoglycerate dehydrogenase / 2-oxoglutarate reductase: serA (CBM981_2801).
L-Serine => 5,10-Methylenetetrahydromethanopterin. L-Serine + 5,6,7,8-Tetrahydromethanopterin <=> 5,10-Methylenetetrahydromethanopterin + Glycine + H2O (R09099, EC 2.1.2.1). Catalysed by glycine hydroxymethyltransferase: glyA.
2-Phospho-D-glycerate <=> 3-Phospho-D-glycerate (R01518, EC 5.4.2.12). Catalysed by 2,3-bisphosphoglycerate-independent phosphoglycerate mutase: gpmI (CBM981_2815).
Pyruvate => Phosphoenolpyruvate. ATP + Pyruvate + H2O <=> AMP + Phosphoenolpyruvate + Orthophosphate (R00199, EC 2.7.9.2). Catalysed by pyruvate, water dikinase: pps (CBM981_0838).
S-(Hydroxymethyl)glutathione => S-Formylglutathione. S-(Hydroxymethyl)glutathione + NAD+ <=> S-Formylglutathione + NADH + H+ (R06983, EC 1.1.1.284). Catalysed by S-(hydroxymethyl)glutathione dehydrogenase / alcohol dehydrogenase: frmA (CBM981_2131).
S-Formylglutathione => Formate. S-Formylglutathione + H2O <=> Formate + Glutathione (R00527, EC 3.1.2.12). Catalysed by S-formylglutathione hydrolase: frmC (CBM981_2132).
Methylamine => N-Methyl-L-glutamate. Methylamine + L-Glutamate <=> Ammonia + N-Methyl-L-glutamate (R01586, EC 2.1.1.21). Catalysed by methylamine---glutamate N-methyltransferase subunit C: CBM981_2171.

This pathway is Methane metabolism - Cyanobium sp. NIES-981.
KEGG pathway cyi00680
Class: Metabolism > Energy metabolism
